Organism: Brumimicrobium oceani. Proteins placed by automatic annotation (unreviewed entries).

Sub-pathway: D-alanine from L-alanine
Step 1 of 1: alanine racemase (EC 5.1.1.1). Genes: alr (DIT68_10140, A0A2U2XBV7)
  L-alanine = D-alanine [RHEA:20249]

Pathway: D-alanine biosynthesis (amino-acid biosynthesis) in Brumimicrobium oceani.
